Molybdopterin biosynthesis in Aestuariispira insulae

Class: Cofactor biosynthesis. Proteins placed by automatic annotation (unreviewed entries).

Member: molybdopterin synthase (EC 2.8.1.12). Genes: DFP90_1011119 (A0A3D9HZI2)
  2 [molybdopterin-synthase sulfur-carrier protein]-C-terminal-Gly-aminoethanethioate + cyclic pyranopterin phosphate + H2O = molybdopterin + 2 [molybdopterin-synthase sulfur-carrier protein]-C-terminal Gly-Gly + 2 H(+) [RHEA:26333]
Member: molybdopterin molybdotransferase (EC 2.10.1.1). Genes: DFP90_10164 (A0A3D9HUW0), DFP90_1011121 (A0A3D9HXT6)
  adenylyl-molybdopterin + molybdate = Mo-molybdopterin + AMP + H(+) [RHEA:35047]
Member: GTP 3',8-cyclase (EC 4.1.99.22). Genes: moaA (DFP90_102327, A0A3D9HS35)
  GTP + AH2 + S-adenosyl-L-methionine = (8S)-3',8-cyclo-7,8-dihydroguanosine 5'-triphosphate + 5'-deoxyadenosine + L-methionine + A + H(+) [RHEA:49576]
Member: cyclic pyranopterin monophosphate synthase (EC 4.6.1.17). Genes: moaC (DFP90_10163, A0A3D9HV80)
  (8S)-3',8-cyclo-7,8-dihydroguanosine 5'-triphosphate = cyclic pyranopterin phosphate + diphosphate [RHEA:49580]
Other members. Genes: DFP90_107104 (A0A3D9HGK7), DFP90_1011120 (A0A3D9HXT3)
